sphingolipid biosynthesis (yeast) in Fragilariopsis cylindrus
Subsystem of 16bestgem Fragilariopsis cylindrus, a genome-scale metabolic model of Fragilariopsis cylindrus. It holds 6 reactions and 4 genes.

1. RXN-20396
   stearoyl-CoA + L-serine + H+ => C20 3-dehydrosphinganine + CO2 + CoA  (cytosol)
   Genes: (FRACYDRAFT_197039) or (FRACYDRAFT_197110)

2. RXN-12642
   C20 3-dehydrosphinganine + NADPH + H+ => C20 sphinganine + NADP+  (cytosol)
   Genes: FRACYDRAFT_223558

3. RXN-20397
   C20 sphinganine + dioxygen + 2 a ferrocytochrome b5 + 2 H+ => C20 phytosphingosine + H2O + 2 a ferricytochrome b5  (cytosol)
   Genes: FRACYDRAFT_269456

4. Palmitoyl-CoA:L-serine C-palmitoyltransferase (decarboxylating)
   palmitoyl-CoA + L-serine + H+ => 3-dehydrosphinganine + CO2 + CoA  (cytosol)
   Genes: (FRACYDRAFT_197039) or (FRACYDRAFT_197110)

5. Sphinganine:NADP+ 3-oxidoreductase
   3-dehydrosphinganine + NADPH + H+ => sphinganine + NADP+  (cytosol)
   Genes: FRACYDRAFT_223558

6. dihydrospingosine C-4 hydroxylase
   sphinganine + dioxygen + 2 a ferrocytochrome b5 + 2 H+ => phytosphingosine + H2O + 2 a ferricytochrome b5  (cytosol)
   Genes: FRACYDRAFT_269456